# Salivary secretion - Ovis aries (sheep)
KEGG pathway oas04970
Organism: Ovis aries (sheep) (Eukaryotes > Animals > Mammals > Artiodactyla)
Projected from a reference pathway through KEGG orthologs, so not all of it need apply to this organism.
Class: Organismal Systems > Digestive system

Saliva has manifold functions in maintaining the integrity of the oral tissues, in protecting teeth from caries, in the tasting and ingestion of food, in speech and in the tolerance of tenures, for example. Salivary secretion occurs in response to stimulation by neurotransmitters released from autonomic nerve endings. There are two secretory pathways: protein exocytosis and fluid secretion. Sympathetic stimulation leads to the activation of adenylate cyclase and accumulation of intracellular cAMP. The elevation of cAMP causes the secretion of proteins such as amylase and mucin. In contrast, parasympathetic stimulation activates phospholipase C and causes the elevation of intracellular Ca2+, which leads to fluid secretion; that is, water and ion transport. Ca2+ also induces amylase secretion, but the amount is smaller than that induced by cAMP.

Interactions and regulation (reference wiring, genes placed by orthology):
Key: -> activation, -| inhibition, => induced expression, =| repressed expression, --- binding, -+- dissociation, ..> indirect effect, -/- lost interaction, ... state change.
L-Noradrenaline -> ADRB1/ADRB2/ADRB3; ADRA1A/ADRA1B/ADRA1D
ADRB1/ADRB2/ADRB3 -> GNAS/101102411 [GNAS]
GNAS/101102411 [GNAS] -> ADCY1 group (ADCY1, ADCY2, ADCY3, ADCY4, ADCY5, ADCY6, ADCY7, ADCY8, ADCY9)
ADCY1 group -> 3',5'-Cyclic AMP
3',5'-Cyclic AMP -> PRKACB/PRKACA
PRKACB/PRKACA ..> VAMP2
ADRA1A/ADRA1B/ADRA1D -> GNAQ
GNAQ -> PLCB1 group (PLCB1, PLCB4, PLCB2, PLCB3)
PLCB1 group -> Diacylglycerol; D-myo-Inositol 1,4,5-trisphosphate
Diacylglycerol -> PRKCA/PRKCB/PRKCG
D-myo-Inositol 1,4,5-trisphosphate -> ITPR1/ITPR2/ITPR3
Acetylcholine -> CHRM3
CHRM3 -> GNAQ
Calcium cation -> CALML4 group (CALML4, CALM1, CALM3, CALML6, CALM2, 101105840 [CALM], 105614854 [CALM], 121820456 [CALM])
Calcium cation ..> KCNN4; KCNMA1; BEST2; AQP5
CALML4 group -> NOS1
NOS1 -> Nitric oxide
Nitric oxide -> GUCY1A2 group (GUCY1A2, GUCY1A1, GUCY1B1, 101106088 [GUCY1B])
GUCY1A2 group -> 3',5'-Cyclic GMP
3',5'-Cyclic GMP -> PRKG1/PRKG2
PRKG1/PRKG2 -> BST1/105614340 [CD38]/114115250 [CD38]
BST1/105614340 [CD38]/114115250 [CD38] -> Cyclic ADP-ribose
Cyclic ADP-ribose -> RYR3
AQP5 ... AQP5

Genes:
AMY2B (101118831): alpha-amylase 2B [K01176; EC 3.2.1.1]
105614340: ADP-ribosyl cyclase/cyclic ADP-ribose hydrolase 1 isoform X1 [K01242; EC 3.2.2.6, 2.4.99.20]
114115250: ADP-ribosyl cyclase/cyclic ADP-ribose hydrolase 1-like isoform X2 [K01242; EC 3.2.2.6, 2.4.99.20]
FXYD2 (114118392): sodium/potassium-transporting ATPase subunit gamma isoform X1 [K01538]
ATP1A3 (101103751): sodium/potassium-transporting ATPase subunit alpha-3 isoform X2 [K01539; EC 7.2.2.13]
101118148: sodium/potassium-transporting ATPase subunit alpha-2 isoform X2 [K01539; EC 7.2.2.13]
101118398: sodium/potassium-transporting ATPase subunit alpha-4 [K01539; EC 7.2.2.13]
ATP1A1 (443381): sodium/potassium-transporting ATPase subunit alpha-1 [K01539; EC 7.2.2.13]
ATP1B2 (101103490): sodium/potassium-transporting ATPase subunit beta-2 [K01540]
ATP1B3 (101107568): sodium/potassium-transporting ATPase subunit beta-3 isoform X2 [K01540]
ATP1B4 (101113044): protein ATP1B4 isoform X3 [K01540]
114117245: sodium/potassium-transporting ATPase subunit beta-3-like [K01540]
114117869: LOW QUALITY PROTEIN: sodium/potassium-transporting ATPase subunit beta-3 [K01540]
ATP1B1 (443384): sodium/potassium-transporting ATPase subunit beta-1 [K01540]
CALML4 (100037684): calmodulin-like protein 4 isoform X1 [K02183]
101105840: calmodulin [K02183]
CALM1 (101115216): calmodulin-1 isoform X2 [K02183]
CALM3 (101116338): calmodulin-3 [K02183]
CALML6 (101123572): LOW QUALITY PROTEIN: calmodulin-like protein 6 [K02183]
105614854: calmodulin-alpha [K02183]
121820456: calmodulin-1-like [K02183]
CALM2 (443230): calmodulin [K02183]
PRKCA (101110074): protein kinase C alpha type isoform X1 [K02677; EC 2.7.11.13]
CHRM3 (443189): muscarinic acetylcholine receptor M3 isoform X1 [K04131]
ADRA1A (100169940): alpha-1A adrenergic receptor isoform X1 [K04135]
ADRA1B (101114869): alpha-1B adrenergic receptor [K04136]
ADRA1D (100170316): alpha-1D adrenergic receptor [K04137]
ADRB1 (443528): beta-1 adrenergic receptor [K04141]
ADRB2 (100170320): beta-2 adrenergic receptor [K04142]
ADRB3 (100294559): beta-3 adrenergic receptor [K04143]
PRKACB (101108785): cAMP-dependent protein kinase catalytic subunit beta isoform X1 [K04345; EC 2.7.11.11]
PRKACA (443094): cAMP-dependent protein kinase catalytic subunit alpha [K04345; EC 2.7.11.11]
101102411: neuroendocrine secretory protein 55 [K04632]
GNAS (101115640): guanine nucleotide-binding protein G(s) subunit alpha isoforms short isoform X5 [K04632]
GNAQ (101112295): guanine nucleotide-binding protein G(q) subunit alpha [K04634]
KCNMA1 (100270685): Calcium-activated potassium channel subunit alpha-1 [K04936]
KCNN4 (101108597): intermediate conductance calcium-activated potassium channel protein 4 isoform X3 [K04945]
ITPR1 (101108864): inositol 1,4,5-trisphosphate receptor type 1 isoform X4 [K04958]
ITPR2 (101113317): inositol 1,4,5-trisphosphate receptor type 2 isoform X2 [K04959]
ITPR3 (114109674): inositol 1,4,5-trisphosphate receptor type 3 isoform X2 [K04960]
RYR3 (101111289): ryanodine receptor 3 [K04963]
TRPV6 (100137068): transient receptor potential cation channel subfamily V member 6 isoform X1 [K04975]
SLC9A1 (494435): sodium/hydrogen exchanger 1 isoform X1 [K05742]
ATP2B3 (101101873): plasma membrane calcium-transporting ATPase 3 isoform X2 [K05850; EC 7.2.2.10]
ATP2B4 (101104306): plasma membrane calcium-transporting ATPase 4 isoform X1 [K05850; EC 7.2.2.10]
ATP2B1 (101111268): plasma membrane calcium-transporting ATPase 1 isoform X2 [K05850; EC 7.2.2.10]
ATP2B2 (101121046): plasma membrane calcium-transporting ATPase 2 isoform X1 [K05850; EC 7.2.2.10]
114117324: plasma membrane calcium-transporting ATPase 4-like isoform X1 [K05850; EC 7.2.2.10]
PLCB1 (101103585): 1-phosphatidylinositol 4,5-bisphosphate phosphodiesterase beta-1 isoform X1 [K05858; EC 3.1.4.11]
PLCB4 (101106864): 1-phosphatidylinositol 4,5-bisphosphate phosphodiesterase beta-4 isoform X9 [K05858; EC 3.1.4.11]
PLCB2 (101113074): 1-phosphatidylinositol 4,5-bisphosphate phosphodiesterase beta-2 isoform X1 [K05858; EC 3.1.4.11]
PLCB3 (101116105): 1-phosphatidylinositol 4,5-bisphosphate phosphodiesterase beta-3 [K05858; EC 3.1.4.11]
PRKG1 (443010): cGMP-dependent protein kinase 1 isoform X2 [K07376; EC 2.7.11.12]
ADCY1 (101117327): adenylate cyclase type 1 isoform X1 [K08041; EC 4.6.1.1]
ADCY2 (101102089): adenylate cyclase type 2 [K08042; EC 4.6.1.1]
ADCY3 (101108203): adenylate cyclase type 3 isoform X1 [K08043; EC 4.6.1.1]
ADCY4 (101119139): adenylate cyclase type 4 isoform X1 [K08044; EC 4.6.1.1]
ADCY5 (105602258): adenylate cyclase type 5 [K08045; EC 4.6.1.1]
ADCY6 (101105735): adenylate cyclase type 6 isoform X2 [K08046; EC 4.6.1.1]
ADCY7 (101112667): adenylate cyclase type 7 isoform X7 [K08047; EC 4.6.1.1]
ADCY8 (101121944): adenylate cyclase type 8 isoform X1 [K08048; EC 4.6.1.1]
ADCY9 (101122401): adenylate cyclase type 9 [K08049; EC 4.6.1.1]
AQP5 (443251): aquaporin-5 [K09867]
SLC12A2 (101105242): solute carrier family 12 member 2 isoform X1 [K10951]
GUCY1A2 (101104339): guanylate cyclase soluble subunit alpha-2 [K12318; EC 4.6.1.2]
GUCY1A1 (101110000): guanylate cyclase soluble subunit alpha-1 isoform X1 [K12318; EC 4.6.1.2]
101106088: LOW QUALITY PROTEIN: guanylate cyclase soluble subunit beta-2-like [K12319; EC 4.6.1.2]
GUCY1B1 (443165): guanylate cyclase soluble subunit beta-1 isoform X2 [K12319; EC 4.6.1.2]
LPO (443004): lactoperoxidase precursor [K12550; EC 1.11.1.7]
NOS1 (443533): nitric oxide synthase 1 isoform X1 [K13240; EC 1.14.13.39]
VAMP2 (101122451): vesicle-associated membrane protein 2 [K13504]
SLC4A2 (101113325): anion exchange protein 2 isoform X1 [K13855]
BEST2 (101123465): bestrophin-2 isoform X1 [K13879]
CST3 (101104079): cystatin C precursor [K13899]
MUC5AC (101105731): mucin-5 [K13908]
MUC5B (101118594): mucin-5 [K13908]
MUC7 (105615580): mucin-7 [K13909]
101102109: deleted in malignant brain tumors 1 protein [K13912]
DMBT1 (105601930): deleted in malignant brain tumors 1 protein [K13912]
LYZ (100049062): lysozyme C, kidney isozyme precursor [K13915; EC 3.2.1.17]
101102714: lysozyme C, milk isozyme precursor [K13915; EC 3.2.1.17]
101102969: lysozyme C, tracheal isozyme isoform X3 [K13915; EC 3.2.1.17]
101103222: lysozyme C, intestinal isozyme [K13915; EC 3.2.1.17]
443320: lysozyme C-1 precursor [K13915; EC 3.2.1.17]
443322: lysozyme C-3 precursor [K13915; EC 3.2.1.17]
101112427: cathelicidin antimicrobial peptide [K13916]
105607776: cathelicidin antimicrobial peptide [K13916]
114109381: cathelicidin antimicrobial peptide [K13916]
CATHL3 (443311): cathelicidin antimicrobial peptide [K13916]
CATHL1B (443312): cathelicidin antimicrobial peptide [K13916]
BAC5 (443356): cathelicidin antimicrobial peptide [K13916]
SC5 (443424): cathelicidin antimicrobial peptide [K13916]
BST1 (101116575): ADP-ribosyl cyclase/cyclic ADP-ribose hydrolase 2 isoform X1 [K18152; EC 3.2.2.6, 2.4.99.20]
PRKG2 (101113758): cGMP-dependent protein kinase 2 isoform X3 [K19477; EC 2.7.11.12]
PRKCB (101118410): protein kinase C beta type isoform X1 [K19662; EC 2.7.11.13]
PRKCG (101116423): protein kinase C gamma type [K19663; EC 2.7.11.13]
